Protein homeostasis > ubiquitin-proteasome system > ubiquitin-fold protein deconjugation > ubiquitin deconjugation > UBP deubiquitinase activities > deubiquitinase (UBP27)
Utricularia gibba, MapMan bin assignment (PLAZA 5.0)

Identifier: 19.2.3.1.1.12
Parent bin: Protein homeostasis > ubiquitin-proteasome system > ubiquitin-fold protein deconjugation > ubiquitin deconjugation > UBP deubiquitinase activities

Genes assigned to this bin (1):
- unitig_899.g14618
